One subsystem of EMBL GEMs Bradyrhizobium lablabi GAS522, a genome-scale metabolic model of Bradyrhizobium lablabi GAS522: 3 reactions and 5 genes.
The model file names no subsystems; reactions are grouped by the subsystem or pathway that their identifiers have in BiGG, VMH, KEGG or MetaCyc, so a group may be only a fragment of its pathway.

1. Amidase, EC 3.5.1.4
   H2O + Acetamide -> Acetate + Ammonium  (cytosol)
   Genes: WP_074814759.1 or WP_074826235.1

2. Choline dehydrogenase, EC 1.1.1.1
   Choline + NAD+ -> Betaine aldehyde + H+ + NADH  (cytosol)
   Genes: WP_074825117.1 or WP_074828898.1

3. G glutamyltransferase, EC 2.3.2.2
   L-Alanine + Reduced glutathione -> Cys-Gly + 5 L Glutamyl L alanine  (cytosol)
   Genes: WP_079587849.1

Subsystem: Other Amino Acid Metabolism